Purine nucleoside salvage in Psychrobacillus vulpis

Class: Purine metabolism. Proteins placed by automatic annotation (unreviewed entries).

Member: purine-nucleoside phosphorylase (EC 2.4.2.1). Genes: FG384_15450 (A0A544TML8)
  a purine 2'-deoxy-D-ribonucleoside + phosphate = a purine nucleobase + 2-deoxy-alpha-D-ribose 1-phosphate [RHEA:36431]
